A KEGG organism pathway
Organism: Teredinibacter turnerae (Prokaryotes > Bacteria > other Gammaproteobacteria > Teredinibacter)
Projected from a reference pathway through KEGG orthologs, so not all of it need apply to this organism.

Reaction sequence 1
1. Pantothenate => D-4'-Phosphopantothenate. ATP + Pantothenate <=> ADP + D-4'-Phosphopantothenate (R03018, EC 2.7.1.33). Catalysed by type III pantothenate kinase: coaX (TERTU_0867).
2. D-4'-Phosphopantothenate => (R)-4'-Phosphopantothenoyl-L-cysteine. CTP + D-4'-Phosphopantothenate + L-Cysteine <=> CMP + Diphosphate + (R)-4'-Phosphopantothenoyl-L-cysteine (R04231, EC 6.3.2.5). Catalysed by phosphopantothenoylcysteine decarboxylase / phosphopantothenate---cysteine ligase: coaBC (TERTU_0185).
3. (R)-4'-Phosphopantothenoyl-L-cysteine => Pantetheine 4'-phosphate. (R)-4'-Phosphopantothenoyl-L-cysteine <=> Pantetheine 4'-phosphate + CO2 (R03269, EC 4.1.1.36). Catalysed by phosphopantothenoylcysteine decarboxylase / phosphopantothenate---cysteine ligase: coaBC.
4. Pantetheine 4'-phosphate <=> Dephospho-CoA. ATP + Pantetheine 4'-phosphate <=> Diphosphate + Dephospho-CoA (R03035, EC 2.7.7.3). Catalysed by pantetheine-phosphate adenylyltransferase: coaD (TERTU_0246).
5. Dephospho-CoA => CoA. ATP + Dephospho-CoA <=> ADP + CoA (R00130, EC 2.7.1.24). Catalysed by dephospho-CoA kinase: coaE (TERTU_3037).

Reaction sequence 2 (genes listed for only part of it)
1. L-Valine <=> 3-Methyl-2-oxobutanoic acid. L-Valine + 2-Oxoglutarate <=> 3-Methyl-2-oxobutanoic acid + L-Glutamate (R01214, EC 2.6.1.42). Catalysed by branched-chain amino acid aminotransferase: ilvE (TERTU_3962).
2. 3-Methyl-2-oxobutanoic acid => 2-Dehydropantoate. 5,10-Methylenetetrahydrofolate + 3-Methyl-2-oxobutanoic acid + H2O <=> Tetrahydrofolate + 2-Dehydropantoate (R01226, EC 2.1.2.11). Catalysed by 3-methyl-2-oxobutanoate hydroxymethyltransferase: panB (TERTU_0567).
3. 2-Dehydropantoate <=> (R)-Pantoate. Reaction R02472. No gene is listed for this step.
4. New starting compound: L-Aspartate => beta-Alanine. L-Aspartate <=> beta-Alanine + CO2 (R00489, EC 4.1.1.11). Catalysed by aspartate 1-decarboxylase: panD (TERTU_0556).
5. (R)-Pantoate + beta-Alanine => Pantothenate. ATP + (R)-Pantoate + beta-Alanine <=> AMP + Diphosphate + Pantothenate (R02473, EC 6.3.2.1). Catalysed by pantoate--beta-alanine ligase: panC (TERTU_0555).

Further reactions
- Pantetheine 4'-phosphate <=> Dephospho-CoA. Dephospho-CoA + H2O <=> Pantetheine 4'-phosphate + AMP (R03036, EC 3.6.1.9). Catalysed by nucleoside triphosphate diphosphatase: TERTU_1194.
- CoA + Apo-[acyl-carrier protein] => Acyl-carrier protein + Adenosine 3',5'-bisphosphate. CoA + Apo-[acyl-carrier protein] <=> Adenosine 3',5'-bisphosphate + Acyl-carrier protein (R01625, EC 2.7.8.-). Catalysed by 4'-phosphopantetheinyl transferase: TERTU_4652.
- Pyruvate => (S)-2-Acetolactate. (S)-2-Acetolactate + CO2 <=> 2 Pyruvate (R00226, EC 2.2.1.6). Catalysed by acetolactate synthase I/II/III large subunit: TERTU_3370, ilvB (TERTU_1060); acetolactate synthase I/III small subunit: ilvN (TERTU_1061).
- (S)-2-Acetolactate => (R)-2,3-Dihydroxy-3-methylbutanoate. (R)-2,3-Dihydroxy-3-methylbutanoate + NADP+ <=> (S)-2-Acetolactate + NADPH + H+ (R04439, EC 1.1.1.86). Catalysed by ketol-acid reductoisomerase: ilvC (TERTU_1066).
- (R)-2,3-Dihydroxy-3-methylbutanoate => 3-Methyl-2-oxobutanoic acid. (R)-2,3-Dihydroxy-3-methylbutanoate <=> 3-Methyl-2-oxobutanoic acid + H2O (R04441, EC 4.2.1.9). Catalysed by dihydroxy-acid dehydratase: ilvD (TERTU_0374).
- Pantetheine => Pantetheine 4'-phosphate. ATP + Pantetheine <=> ADP + Pantetheine 4'-phosphate (R02971, EC 2.7.1.33). Catalysed by type III pantothenate kinase: coaX.
- N-((R)-Pantothenoyl)-L-cysteine => (R)-4'-Phosphopantothenoyl-L-cysteine. ATP + N-((R)-Pantothenoyl)-L-cysteine <=> ADP + (R)-4'-Phosphopantothenoyl-L-cysteine (R04391, EC 2.7.1.33). Catalysed by type III pantothenate kinase: coaX.

This pathway is Pantothenate and CoA biosynthesis - Teredinibacter turnerae.
KEGG pathway ttu00770
Class: Metabolism > Metabolism of cofactors and vitamins

Modules complete in this genome
- Valine/isoleucine biosynthesis, pyruvate => valine / 2-oxobutanoate => isoleucine (M00019)
- Coenzyme A biosynthesis, pantothenate => CoA (M00120)
